# Antifolate resistance - Vulpes vulpes (red fox)
KEGG pathway vvp01523
Organism: Vulpes vulpes (red fox) (Eukaryotes > Animals > Mammals > Carnivora)
The steps and any description are KEGG's general ones. This genome's genes are matched to them by orthology.
Class: Human Diseases > Drug resistance: antineoplastic

Interactions and regulation (reference wiring, genes placed by orthology)
Key: -> activation, -| inhibition, => induced expression, =| repressed expression, --- binding, -+- dissociation, ..> indirect effect, -/- lost interaction, ... state change.
BGC 945 -| TYMS
Plevitrexed (INN) -| TYMS
Talotrexin ammonium (USAN) -| DHFR
Trimetrexate (USAN/INN) -| DHFR
CHUK/IKBKB/IKBKG -> NFKB1/RELA (indirect effect)
NFKB1/RELA => TNF; IL1B; IL6

Genes
DHFR (112919725): dihydrofolate reductase isoform X1 [K00287; EC 1.5.1.3]
MTR (112927378): methionine synthase isoform X1 [K00548; EC 2.1.1.13]
TYMS (112925742): thymidylate synthase isoform X1 [K00560; EC 2.1.1.45]
SHMT2 (112922355): serine hydroxymethyltransferase, mitochondrial [K00600; EC 2.1.2.1]
SHMT1 (112924952): serine hydroxymethyltransferase, cytosolic [K00600; EC 2.1.2.1]
ATIC (112922580): bifunctional purine biosynthesis protein PURH [K00602; EC 2.1.2.3, 3.5.4.10]
GGH (112929757): gamma-glutamyl hydrolase [K01307; EC 3.4.19.9]
FPGS (112927912): folylpolyglutamate synthase, mitochondrial isoform X1 [K01930; EC 6.3.2.17]
NFKB1 (112908352): nuclear factor NF-kappa-B p105 subunit isoform X1 [K02580]
TNF (112913803): tumor necrosis factor [K03156]
CHUK (112914804): inhibitor of nuclear factor kappa-B kinase subunit alpha isoform X1 [K04467; EC 2.7.11.10]
IL1B (112916797): interleukin-1 beta [K04519]
RELA (112924254): transcription factor p65 isoform X1 [K04735]
IL6 (112915865): interleukin-6 [K05405]
ABCC1 (112923232): multidrug resistance-associated protein 1 [K05665; EC 7.6.2.3]
ABCC2 (112914771): ATP-binding cassette, subfamily C (CFTR/MRP), member 2 [K05666]
ABCC3 (112917870): ATP-binding cassette, subfamily C (CFTR/MRP), member 3 [K05667]
ABCC5 (112926249): ATP-binding cassette, subfamily C (CFTR/MRP), member 5 [K05668]
ABCC4 (112923780): ATP-binding cassette, subfamily C (CFTR/MRP), member 4 [K05673]
ABCG2 (112919658): ATP-binding cassette sub-family G member 2 [K05681]
IKBKB (112916156): inhibitor of nuclear factor kappa-B kinase subunit beta isoform X1 [K07209; EC 2.7.11.10]
IKBKG (112911512): NF-kappa-B essential modulator isoform X1 [K07210]
GART (112909277): trifunctional purine biosynthetic protein adenosine-3 [K11787; EC 6.3.4.13, 2.1.2.2, 6.3.3.1]
IZUMO1R (112915832): sperm-egg fusion protein Juno [K13649]
FOLR2 (112928688): folate receptor beta [K13649]
FOLR1 (112928755): LOW QUALITY PROTEIN: folate receptor alpha-like [K13649]
SLC19A1 (112909538): solute carrier family 19 (folate transporter), member 1 [K14609]
SLC46A1 (112933156): MFS transporter, PCFT/HCP family, solute carrier family 46 (folate transporter), member 1 [K14613]
MTHFR (112929750): methylenetetrahydrofolate reductase isoform X1 [K25004; EC 1.5.1.53]
